DUMP biosynthesis in Microbacterium oryzae

Class: Pyrimidine metabolism. Proteins placed by automatic annotation (unreviewed entries).

Sub-pathway: dUMP from dCTP
Step 1 of 1: dCTP deaminase (dUMP-forming) (EC 3.5.4.30). Genes: dcd (D7D94_09790, A0A6I6DSK0)
  dCTP + 2 H2O = dUMP + NH4(+) + diphosphate [RHEA:19205]

Sub-pathway: dUMP from dCTP (dUTP route)
Step 2 of 2: dUTP diphosphatase (EC 3.6.1.23). Genes: dut (D7D94_02145, A0A6I6DP13)
  dUTP + H2O = dUMP + diphosphate + H(+) [RHEA:10248]
